Glycerophospholipid metabolism in Nocardioides euryhalodurans

Class: Membrane lipid metabolism. Proteins placed by automatic annotation (unreviewed entries).

Member: glycerol-3-phosphate dehydrogenase [NAD(P)(+)] (EC 1.1.1.94); glycerol-3-phosphate dehydrogenase (NAD(+)) (EC 1.1.1.8). Genes: gpsA (EXE57_18425, A0A4P7GQC8)
  sn-glycerol 3-phosphate + NAD(+) = dihydroxyacetone phosphate + NADH + H(+) [RHEA:11092]
  sn-glycerol 3-phosphate + NADP(+) = dihydroxyacetone phosphate + NADPH + H(+) [RHEA:11096]
